augustus_masked-scaffold2380-abinit-gene-0.9 targets (part 7 of 7)
Eragrostis tef, PlantRegMap

Method: promoter scan with the factor's binding motif, no further support

Genes with the motif in their promoter, continued:
maker-scaffold2336-augustus-gene-0.21, maker-scaffold13848-snap-gene-0.12, maker-scaffold6243-augustus-gene-0.36, maker-scaffold8204-snap-gene-0.26, maker-scaffold7075-snap-gene-0.33, maker-scaffold2910-augustus-gene-1.42, maker-scaffold21919-snap-gene-0.4, maker-scaffold1991-augustus-gene-0.11, maker-scaffold6533-snap-gene-0.52, augustus_masked-scaffold3487-abinit-gene-0.10, maker-scaffold322-augustus-gene-0.26, maker-scaffold6548-augustus-gene-0.16, maker-scaffold18579-augustus-gene-0.2, maker-scaffold2936-augustus-gene-2.27, snap_masked-scaffold6441-abinit-gene-0.15, snap_masked-scaffold4992-abinit-gene-0.22, maker-scaffold939-augustus-gene-0.35, maker-scaffold12706-snap-gene-0.51, maker-scaffold4231-snap-gene-0.28, maker-scaffold554-augustus-gene-1.27, maker-scaffold287-snap-gene-0.45, maker-scaffold2071-augustus-gene-1.32, maker-scaffold2913-snap-gene-0.39, maker-scaffold610-augustus-gene-2.53, maker-scaffold4342-snap-gene-2.17,
augustus_masked-scaffold8087-abinit-gene-0.1, maker-scaffold159-snap-gene-4.35, snap_masked-scaffold4493-abinit-gene-0.19, snap_masked-scaffold2360-abinit-gene-3.4, maker-scaffold7842-snap-gene-1.45, maker-scaffold1135-augustus-gene-1.18, maker-scaffold2906-snap-gene-0.45, maker-scaffold12240-snap-gene-0.17, maker-scaffold11238-augustus-gene-0.8, maker-scaffold8920-snap-gene-0.7, snap_masked-scaffold18260-abinit-gene-0.3, maker-scaffold1281-augustus-gene-1.41, maker-scaffold1093-snap-gene-1.7, maker-scaffold1758-augustus-gene-3.33, maker-scaffold1154-snap-gene-0.31, maker-scaffold4599-snap-gene-0.49, maker-scaffold1984-snap-gene-1.27, maker-scaffold2400-augustus-gene-0.32, maker-scaffold4490-augustus-gene-0.44, snap_masked-scaffold14278-abinit-gene-0.4, maker-scaffold1040-augustus-gene-0.25, maker-scaffold1387-snap-gene-0.45, maker-scaffold7461-snap-gene-0.21, snap_masked-scaffold6383-abinit-gene-0.13, snap_masked-scaffold6836-abinit-gene-0.33,
maker-scaffold13740-snap-gene-0.19, augustus_masked-scaffold917-abinit-gene-0.8, maker-scaffold867-snap-gene-0.45, maker-scaffold511-snap-gene-1.17, maker-scaffold297-augustus-gene-1.41, maker-scaffold2697-snap-gene-1.44, maker-scaffold3039-snap-gene-0.32, augustus_masked-scaffold2243-abinit-gene-0.6, maker-scaffold4945-snap-gene-0.58, maker-scaffold5240-augustus-gene-1.33, maker-scaffold285-snap-gene-0.20, maker-scaffold3270-augustus-gene-0.39, maker-scaffold9699-snap-gene-0.20, augustus_masked-scaffold9978-abinit-gene-0.9, maker-scaffold6123-snap-gene-0.25, maker-scaffold9064-augustus-gene-0.27, maker-scaffold3548-augustus-gene-3.43, maker-scaffold3123-augustus-gene-1.31, maker-scaffold3767-snap-gene-1.31, maker-scaffold5181-augustus-gene-0.28, maker-scaffold21940-augustus-gene-0.2, maker-scaffold4760-augustus-gene-0.29, maker-scaffold434-augustus-gene-2.16, maker-scaffold11438-snap-gene-0.28, maker-scaffold3210-augustus-gene-1.29,
maker-scaffold2533-snap-gene-0.30, maker-scaffold7459-snap-gene-0.3, maker-scaffold5205-augustus-gene-0.22, maker-scaffold3501-snap-gene-0.14, maker-scaffold7596-augustus-gene-0.20, maker-scaffold15907-snap-gene-0.15, maker-scaffold22210-snap-gene-0.5, maker-scaffold2926-augustus-gene-0.44, maker-scaffold258-snap-gene-0.54, maker-scaffold2804-snap-gene-1.25, maker-scaffold415-snap-gene-0.30, maker-scaffold1569-augustus-gene-0.18, maker-scaffold8466-snap-gene-0.52, maker-scaffold718-augustus-gene-0.43, maker-scaffold2871-augustus-gene-0.25, maker-scaffold4056-snap-gene-1.42, maker-scaffold1301-augustus-gene-1.20, maker-scaffold2717-augustus-gene-0.39, snap_masked-scaffold13389-abinit-gene-0.8, maker-scaffold7631-augustus-gene-0.32, maker-scaffold716-augustus-gene-0.11, maker-scaffold1490-augustus-gene-0.30, maker-scaffold1672-augustus-gene-1.28, maker-scaffold552-augustus-gene-0.38, maker-scaffold2042-augustus-gene-0.38,
maker-scaffold1181-snap-gene-0.23, augustus_masked-scaffold1178-abinit-gene-0.1, maker-scaffold12876-snap-gene-0.27, maker-scaffold2046-augustus-gene-0.28, maker-scaffold10167-augustus-gene-0.7, maker-scaffold3942-augustus-gene-1.38, maker-scaffold1116-snap-gene-0.50, maker-scaffold4687-snap-gene-1.48, maker-scaffold7269-augustus-gene-0.12, augustus_masked-scaffold2049-abinit-gene-1.2, maker-scaffold6492-augustus-gene-0.49, maker-scaffold9640-augustus-gene-0.27, maker-scaffold7587-augustus-gene-0.26, maker-scaffold5655-snap-gene-0.38, maker-scaffold6040-snap-gene-1.43, maker-scaffold7126-augustus-gene-0.39, maker-scaffold5799-augustus-gene-0.27, maker-scaffold2098-snap-gene-0.35, maker-scaffold7129-snap-gene-0.10, maker-scaffold13036-snap-gene-0.6, maker-scaffold137-snap-gene-0.37, maker-scaffold1701-augustus-gene-2.32, snap_masked-scaffold1219-abinit-gene-0.18, maker-scaffold7938-augustus-gene-0.21, maker-scaffold1892-snap-gene-2.14,
maker-scaffold128-snap-gene-0.43, maker-scaffold2697-augustus-gene-0.39, maker-scaffold8988-augustus-gene-0.24, maker-scaffold1949-augustus-gene-0.27, maker-scaffold1728-augustus-gene-0.37, maker-scaffold3842-snap-gene-1.30, maker-scaffold2717-snap-gene-1.27, maker-scaffold1052-snap-gene-1.64, maker-scaffold1172-snap-gene-0.35, augustus_masked-scaffold925-abinit-gene-2.10, maker-scaffold2342-augustus-gene-0.26, maker-scaffold10161-augustus-gene-0.32, augustus_masked-scaffold1770-abinit-gene-2.0, snap_masked-scaffold2097-abinit-gene-0.19, maker-scaffold2572-snap-gene-0.36, maker-scaffold2360-snap-gene-2.56, augustus_masked-scaffold233-abinit-gene-0.6, maker-scaffold4946-augustus-gene-1.21, maker-scaffold2340-augustus-gene-1.28, maker-scaffold5445-augustus-gene-1.26, maker-scaffold3306-snap-gene-0.48, maker-scaffold4580-augustus-gene-0.36, maker-scaffold2471-augustus-gene-0.15, maker-scaffold3809-augustus-gene-1.45, maker-scaffold1570-augustus-gene-0.36,
snap_masked-scaffold2777-abinit-gene-0.18, maker-scaffold3873-augustus-gene-0.19, maker-scaffold3453-snap-gene-0.43, maker-scaffold1639-augustus-gene-0.22, maker-scaffold10268-augustus-gene-0.36, snap_masked-scaffold535-abinit-gene-1.14, maker-scaffold2950-snap-gene-0.37, maker-scaffold4919-augustus-gene-0.43, augustus_masked-scaffold5018-abinit-gene-1.6, maker-scaffold3131-snap-gene-0.11, maker-scaffold3570-snap-gene-0.40, maker-scaffold9608-snap-gene-0.32, augustus_masked-scaffold3102-abinit-gene-0.8, maker-scaffold624-snap-gene-1.36, maker-scaffold2229-snap-gene-1.38, maker-scaffold9611-augustus-gene-0.25, maker-scaffold3123-augustus-gene-0.24, maker-scaffold6398-snap-gene-1.15, maker-scaffold4193-snap-gene-0.4, maker-scaffold2649-augustus-gene-0.14, maker-scaffold6078-augustus-gene-0.17, maker-scaffold1781-augustus-gene-0.16, maker-scaffold20156-augustus-gene-0.6, maker-scaffold6153-augustus-gene-0.41, maker-scaffold245-snap-gene-0.21,
augustus_masked-scaffold474-abinit-gene-1.4, maker-scaffold2917-augustus-gene-0.30, maker-scaffold324-augustus-gene-0.26, maker-scaffold8549-augustus-gene-0.35, maker-scaffold2532-snap-gene-1.24, maker-scaffold3802-snap-gene-0.14, augustus_masked-scaffold2693-abinit-gene-0.1, maker-scaffold3824-augustus-gene-0.16, maker-scaffold3816-augustus-gene-1.13, maker-scaffold269-snap-gene-2.87, maker-scaffold329-augustus-gene-0.19, maker-scaffold4418-snap-gene-0.28, snap_masked-scaffold9393-abinit-gene-0.17, maker-scaffold9182-snap-gene-1.22, maker-scaffold5499-augustus-gene-0.26, augustus_masked-scaffold1697-abinit-gene-0.2, maker-scaffold2161-snap-gene-0.46, snap_masked-scaffold692-abinit-gene-1.13, maker-scaffold1734-snap-gene-0.38, maker-scaffold6903-augustus-gene-0.9, augustus_masked-scaffold6096-abinit-gene-0.0, maker-scaffold12134-snap-gene-0.18, maker-scaffold763-snap-gene-1.25, snap_masked-scaffold13769-abinit-gene-0.3, snap_masked-scaffold4056-abinit-gene-1.17,
maker-scaffold665-augustus-gene-0.33, maker-scaffold762-augustus-gene-1.35, augustus_masked-scaffold1092-abinit-gene-1.6, augustus_masked-scaffold2697-abinit-gene-0.9, maker-scaffold7216-augustus-gene-0.32, maker-scaffold2786-augustus-gene-0.27, maker-scaffold357-snap-gene-0.47, maker-scaffold3591-snap-gene-1.47, maker-scaffold917-snap-gene-0.36, maker-scaffold1632-snap-gene-0.42, augustus_masked-scaffold3306-abinit-gene-1.9, maker-scaffold5780-augustus-gene-0.36, maker-scaffold4117-augustus-gene-0.41, maker-scaffold6153-snap-gene-0.55, maker-scaffold2045-augustus-gene-0.40, maker-scaffold3814-augustus-gene-0.20, maker-scaffold304-augustus-gene-3.31, augustus_masked-scaffold4730-abinit-gene-1.6, maker-scaffold525-augustus-gene-1.30, snap_masked-scaffold3206-abinit-gene-1.15, maker-scaffold3790-augustus-gene-0.29, maker-scaffold825-snap-gene-0.26, snap_masked-scaffold3423-abinit-gene-1.3, maker-scaffold5345-augustus-gene-0.30, maker-scaffold401-snap-gene-0.34,
maker-scaffold679-augustus-gene-0.14, maker-scaffold500-snap-gene-0.49, maker-scaffold4139-snap-gene-0.33, maker-scaffold2778-snap-gene-0.38, maker-scaffold1297-augustus-gene-0.38, augustus_masked-scaffold3349-abinit-gene-0.9, maker-scaffold4470-snap-gene-1.30, snap_masked-scaffold8111-abinit-gene-0.11, maker-scaffold4033-augustus-gene-1.18, maker-scaffold1007-augustus-gene-0.43, snap_masked-scaffold4725-abinit-gene-0.19, maker-scaffold561-augustus-gene-1.52, maker-scaffold2130-augustus-gene-3.28, maker-scaffold226-snap-gene-0.41, maker-scaffold2035-snap-gene-0.23, augustus_masked-scaffold6884-abinit-gene-0.3, augustus_masked-scaffold6874-abinit-gene-0.0, maker-scaffold3889-augustus-gene-0.28, maker-scaffold906-snap-gene-0.53, maker-scaffold3569-augustus-gene-1.28, maker-scaffold5971-snap-gene-0.19, snap_masked-scaffold1305-abinit-gene-0.29, snap_masked-scaffold2379-abinit-gene-0.6, maker-scaffold2389-augustus-gene-0.30, maker-scaffold1877-snap-gene-0.21,
maker-scaffold848-snap-gene-1.50, maker-scaffold1894-snap-gene-0.49, maker-scaffold3250-augustus-gene-1.23, maker-scaffold482-augustus-gene-1.24, maker-scaffold3574-augustus-gene-0.14, maker-scaffold1915-snap-gene-1.50, snap_masked-scaffold1772-abinit-gene-0.22, maker-scaffold3397-augustus-gene-1.21, maker-scaffold6561-snap-gene-0.23, maker-scaffold203-augustus-gene-0.30, maker-scaffold390-augustus-gene-2.52, maker-scaffold1758-snap-gene-2.34, snap_masked-scaffold3308-abinit-gene-1.23, maker-scaffold9586-snap-gene-0.12, snap_masked-scaffold3161-abinit-gene-0.30, maker-scaffold1309-augustus-gene-2.45, maker-scaffold1279-snap-gene-1.49, snap_masked-scaffold8084-abinit-gene-0.11, maker-scaffold6947-snap-gene-1.8, maker-scaffold2745-augustus-gene-1.10, maker-scaffold1026-snap-gene-0.25, maker-scaffold8313-augustus-gene-0.10, snap_masked-scaffold3707-abinit-gene-1.21, maker-scaffold1515-augustus-gene-0.30, snap_masked-scaffold7874-abinit-gene-0.17,
maker-scaffold1667-augustus-gene-0.39, maker-scaffold2737-snap-gene-1.49, snap_masked-scaffold8798-abinit-gene-0.10, maker-scaffold867-snap-gene-1.32, maker-scaffold561-augustus-gene-0.19, maker-scaffold6772-augustus-gene-0.11, snap_masked-scaffold955-abinit-gene-1.19, maker-scaffold1859-augustus-gene-1.37, maker-scaffold2475-augustus-gene-0.30, maker-scaffold2662-augustus-gene-1.36, maker-scaffold740-augustus-gene-1.27, maker-scaffold395-augustus-gene-1.22, maker-scaffold1407-augustus-gene-0.27, snap_masked-scaffold3392-abinit-gene-0.26, maker-scaffold4249-snap-gene-1.36, augustus_masked-scaffold9036-abinit-gene-0.5, snap_masked-scaffold14755-abinit-gene-0.7, augustus_masked-scaffold7196-abinit-gene-0.3, maker-scaffold5896-snap-gene-0.29, maker-scaffold1215-augustus-gene-0.41, snap_masked-scaffold2891-abinit-gene-0.11, maker-scaffold396-augustus-gene-2.19, augustus_masked-C8328453-abinit-gene-0.0, maker-scaffold3688-snap-gene-1.34, augustus_masked-scaffold3706-abinit-gene-0.5,
maker-scaffold6042-snap-gene-0.45, maker-scaffold692-augustus-gene-0.31, maker-scaffold5841-snap-gene-0.36, maker-scaffold7109-snap-gene-0.32, maker-scaffold2176-augustus-gene-0.29, snap_masked-scaffold875-abinit-gene-0.12, augustus_masked-scaffold8268-abinit-gene-0.4, maker-scaffold10562-snap-gene-0.11, maker-scaffold5153-augustus-gene-0.49, maker-scaffold36-snap-gene-0.40, maker-scaffold2033-augustus-gene-0.37, maker-scaffold2050-snap-gene-0.59, augustus_masked-scaffold2578-abinit-gene-0.5, maker-C8465985-augustus-gene-0.4, maker-scaffold8269-augustus-gene-0.40, maker-scaffold1595-augustus-gene-2.23, maker-scaffold1867-snap-gene-0.42, maker-scaffold1850-snap-gene-1.47, maker-scaffold2024-snap-gene-0.21, snap_masked-C8470759-abinit-gene-0.1, snap_masked-scaffold2714-abinit-gene-1.18, maker-scaffold6243-augustus-gene-0.41, maker-scaffold3590-snap-gene-1.41, augustus_masked-scaffold362-abinit-gene-1.6, maker-scaffold2383-snap-gene-2.21,
maker-scaffold3897-snap-gene-0.21, maker-scaffold4970-augustus-gene-0.36, maker-scaffold82-snap-gene-1.28, maker-scaffold2909-augustus-gene-0.25, maker-scaffold3853-augustus-gene-0.25, snap_masked-scaffold1630-abinit-gene-1.11, augustus_masked-scaffold2891-abinit-gene-1.6, maker-scaffold6641-augustus-gene-0.29, maker-scaffold3337-augustus-gene-0.31, maker-scaffold2703-augustus-gene-1.46, maker-scaffold7119-snap-gene-0.28, snap_masked-scaffold11489-abinit-gene-0.7, maker-scaffold5482-augustus-gene-1.49, augustus_masked-scaffold4452-abinit-gene-0.1, maker-scaffold9806-augustus-gene-0.27, maker-scaffold2863-snap-gene-0.44, maker-scaffold3908-augustus-gene-1.32, maker-scaffold66-augustus-gene-0.13, maker-scaffold9418-snap-gene-0.42, maker-scaffold202-augustus-gene-3.35, maker-scaffold9193-augustus-gene-0.27, maker-scaffold5458-snap-gene-1.42, maker-scaffold342-snap-gene-1.3, snap_masked-scaffold14396-abinit-gene-0.16, maker-scaffold2688-augustus-gene-0.51,
maker-scaffold525-snap-gene-1.39, maker-scaffold6741-augustus-gene-0.24, maker-scaffold1945-augustus-gene-0.33, maker-scaffold193-augustus-gene-0.30, maker-scaffold773-snap-gene-0.35, augustus_masked-scaffold6255-abinit-gene-1.6, maker-scaffold767-snap-gene-0.39, maker-scaffold4428-snap-gene-0.37, maker-scaffold271-augustus-gene-3.37, maker-scaffold2746-snap-gene-0.34, maker-scaffold2-snap-gene-2.38, maker-scaffold365-snap-gene-0.34, maker-scaffold10056-snap-gene-0.18, augustus_masked-scaffold3851-abinit-gene-1.7, maker-scaffold6459-augustus-gene-0.27, augustus_masked-scaffold4642-abinit-gene-0.0, snap_masked-scaffold1675-abinit-gene-1.12, maker-scaffold1813-snap-gene-0.36, snap_masked-scaffold4795-abinit-gene-1.23, maker-scaffold2660-augustus-gene-0.22, maker-scaffold8749-augustus-gene-0.21, maker-scaffold461-snap-gene-1.36, maker-scaffold1673-snap-gene-0.66, maker-scaffold5804-augustus-gene-1.37, maker-scaffold11-snap-gene-1.32,
maker-scaffold13581-snap-gene-0.9, maker-scaffold15867-snap-gene-0.7, snap_masked-scaffold5735-abinit-gene-0.21, maker-scaffold4226-snap-gene-0.39, maker-scaffold2662-augustus-gene-2.36, maker-scaffold3652-snap-gene-0.43, snap_masked-scaffold5861-abinit-gene-1.13, maker-scaffold8746-snap-gene-0.28, maker-scaffold203-snap-gene-0.38, maker-scaffold2972-augustus-gene-0.22, snap_masked-scaffold2914-abinit-gene-0.11, augustus_masked-scaffold6221-abinit-gene-0.2, maker-scaffold17554-snap-gene-0.3, maker-scaffold9235-snap-gene-0.21, maker-scaffold10694-augustus-gene-0.22, maker-scaffold2086-snap-gene-0.33, maker-scaffold16311-augustus-gene-0.4, maker-scaffold2724-augustus-gene-0.47, maker-scaffold5297-augustus-gene-0.39, maker-scaffold4605-snap-gene-1.24, maker-scaffold3234-augustus-gene-0.55, maker-scaffold575-augustus-gene-0.20, augustus_masked-scaffold750-abinit-gene-0.4, maker-scaffold624-augustus-gene-1.32, snap_masked-scaffold3794-abinit-gene-0.29,
maker-scaffold1373-snap-gene-0.22, augustus_masked-scaffold35-abinit-gene-1.3, maker-scaffold8457-augustus-gene-0.26, maker-scaffold1490-augustus-gene-2.38, maker-scaffold6429-snap-gene-0.32, maker-scaffold3682-augustus-gene-0.23, snap_masked-scaffold1346-abinit-gene-0.23, maker-scaffold7631-augustus-gene-1.31, maker-scaffold3813-snap-gene-1.16, maker-scaffold3764-augustus-gene-0.32, maker-scaffold738-snap-gene-1.51, augustus_masked-scaffold9168-abinit-gene-0.4, maker-scaffold2739-snap-gene-1.31, maker-scaffold6947-augustus-gene-0.33, maker-scaffold3143-snap-gene-0.35, maker-scaffold9872-augustus-gene-0.29, maker-scaffold5567-augustus-gene-1.41, snap_masked-scaffold1145-abinit-gene-0.12, maker-scaffold8322-augustus-gene-0.23, maker-scaffold5861-snap-gene-0.44, maker-scaffold2557-snap-gene-0.28, augustus_masked-scaffold1418-abinit-gene-1.3, maker-scaffold6094-snap-gene-0.30, maker-scaffold520-augustus-gene-0.21, augustus_masked-scaffold3419-abinit-gene-0.9,
maker-scaffold4607-augustus-gene-0.7, augustus_masked-scaffold11034-abinit-gene-0.5, maker-scaffold4336-snap-gene-0.4, maker-scaffold4009-snap-gene-1.34, maker-scaffold1639-augustus-gene-1.16, maker-scaffold3590-snap-gene-0.37, maker-scaffold6101-snap-gene-1.28, maker-scaffold1848-augustus-gene-0.14, snap_masked-scaffold4026-abinit-gene-1.27, maker-scaffold7710-snap-gene-0.20, snap_masked-scaffold941-abinit-gene-1.14, maker-scaffold7009-augustus-gene-1.34, maker-scaffold1906-augustus-gene-2.38, snap_masked-scaffold2466-abinit-gene-0.15, maker-scaffold5897-snap-gene-1.18, maker-scaffold4990-snap-gene-0.25, maker-scaffold3868-augustus-gene-0.28, maker-scaffold555-augustus-gene-0.36, maker-scaffold7756-snap-gene-0.24, maker-scaffold4327-snap-gene-0.59, maker-scaffold783-augustus-gene-1.47, maker-scaffold5892-snap-gene-0.25, maker-scaffold4519-snap-gene-0.36, augustus_masked-scaffold2854-abinit-gene-0.4, maker-scaffold2559-augustus-gene-1.39,
maker-scaffold1325-augustus-gene-2.6, augustus_masked-scaffold1309-abinit-gene-2.13, maker-scaffold3531-snap-gene-0.32, maker-scaffold6829-augustus-gene-0.32, maker-scaffold4658-snap-gene-0.18, augustus_masked-scaffold2267-abinit-gene-0.2, maker-scaffold12272-augustus-gene-0.2, maker-scaffold1053-snap-gene-0.24, augustus_masked-scaffold1580-abinit-gene-2.4, maker-scaffold832-augustus-gene-0.38, snap_masked-scaffold5477-abinit-gene-1.1, snap_masked-scaffold7260-abinit-gene-0.14, maker-scaffold5067-snap-gene-0.30, snap_masked-scaffold2730-abinit-gene-0.25, maker-scaffold2033-augustus-gene-0.35, maker-scaffold97-augustus-gene-0.20, augustus_masked-scaffold7128-abinit-gene-1.2, augustus_masked-scaffold5853-abinit-gene-0.0, maker-scaffold1056-augustus-gene-0.37, maker-scaffold5344-snap-gene-0.14, maker-scaffold984-augustus-gene-0.36, maker-scaffold7116-snap-gene-0.24, maker-scaffold4779-augustus-gene-1.45, snap_masked-scaffold515-abinit-gene-0.28, maker-scaffold3355-snap-gene-0.26,
snap_masked-scaffold4288-abinit-gene-0.34, maker-scaffold9237-snap-gene-0.38, augustus_masked-scaffold7773-abinit-gene-0.5, maker-scaffold2421-snap-gene-0.34, maker-scaffold5477-augustus-gene-1.5, snap_masked-scaffold2737-abinit-gene-0.16, maker-scaffold11676-snap-gene-0.30, maker-scaffold4337-snap-gene-0.43, maker-scaffold2964-snap-gene-0.34, augustus_masked-scaffold8772-abinit-gene-0.3, maker-scaffold2435-snap-gene-0.45, maker-scaffold8187-augustus-gene-0.21, snap_masked-scaffold14267-abinit-gene-0.3, maker-scaffold4-snap-gene-1.53, maker-scaffold315-augustus-gene-1.33, maker-scaffold2885-augustus-gene-0.20, maker-scaffold926-augustus-gene-1.12, maker-scaffold116-augustus-gene-0.39, maker-scaffold5550-snap-gene-0.44, maker-scaffold907-snap-gene-0.36, snap_masked-scaffold3678-abinit-gene-0.13, maker-scaffold6947-snap-gene-0.42, maker-scaffold1147-augustus-gene-0.22, maker-scaffold11114-augustus-gene-0.50, snap_masked-scaffold5547-abinit-gene-0.24,
snap_masked-scaffold10177-abinit-gene-0.10, maker-scaffold7545-augustus-gene-0.40, augustus_masked-scaffold3820-abinit-gene-0.11, augustus_masked-scaffold4152-abinit-gene-1.4, maker-scaffold526-snap-gene-2.30, augustus_masked-scaffold4359-abinit-gene-2.1, maker-scaffold2583-augustus-gene-0.24, maker-scaffold5660-snap-gene-0.33, maker-scaffold8236-augustus-gene-1.10, maker-scaffold3946-snap-gene-0.14, maker-scaffold2530-snap-gene-0.49, maker-scaffold1894-augustus-gene-0.36, maker-scaffold8337-augustus-gene-0.16, maker-scaffold8182-augustus-gene-0.13, maker-scaffold4314-snap-gene-2.34, augustus_masked-scaffold3854-abinit-gene-0.1, maker-scaffold1039-augustus-gene-3.44, maker-scaffold9119-snap-gene-0.49, snap_masked-scaffold1682-abinit-gene-0.16, maker-scaffold8591-snap-gene-0.6, maker-scaffold449-snap-gene-1.42, maker-scaffold1739-snap-gene-0.32, augustus_masked-C8545231-abinit-gene-0.0, maker-scaffold8112-augustus-gene-0.23, augustus_masked-scaffold8713-abinit-gene-0.2,
maker-scaffold603-augustus-gene-0.38, maker-scaffold10960-snap-gene-0.45, maker-scaffold18173-snap-gene-0.19, augustus_masked-scaffold651-abinit-gene-0.9, maker-scaffold2003-snap-gene-0.29, maker-scaffold2832-snap-gene-0.43, maker-scaffold1082-snap-gene-0.41, maker-scaffold349-augustus-gene-1.46, augustus_masked-scaffold17804-abinit-gene-0.1, snap_masked-scaffold5148-abinit-gene-0.10, maker-scaffold461-augustus-gene-0.39, maker-scaffold6431-snap-gene-0.7, maker-scaffold914-snap-gene-1.54, maker-scaffold174-augustus-gene-0.27, maker-scaffold3541-augustus-gene-0.41, maker-scaffold2906-snap-gene-1.39, maker-scaffold8032-snap-gene-1.35, maker-scaffold683-augustus-gene-0.47, snap_masked-scaffold3078-abinit-gene-3.26, maker-scaffold6970-snap-gene-0.7, maker-scaffold30-snap-gene-0.32, augustus_masked-scaffold676-abinit-gene-0.8, augustus_masked-scaffold2649-abinit-gene-0.4, maker-scaffold11158-augustus-gene-0.32, snap_masked-scaffold2199-abinit-gene-1.24,
maker-scaffold2071-snap-gene-2.48, snap_masked-scaffold13328-abinit-gene-0.1, snap_masked-scaffold5026-abinit-gene-0.4, maker-scaffold489-augustus-gene-2.51, maker-scaffold954-snap-gene-0.54, maker-scaffold1886-augustus-gene-1.38, maker-scaffold5040-snap-gene-0.31, maker-scaffold9656-snap-gene-0.9, maker-scaffold9955-augustus-gene-0.21, maker-scaffold5751-augustus-gene-0.42, maker-scaffold4637-augustus-gene-1.25, snap_masked-scaffold8652-abinit-gene-0.19, augustus_masked-scaffold375-abinit-gene-0.3, maker-scaffold362-snap-gene-0.35, maker-scaffold1577-snap-gene-1.46, maker-scaffold2370-snap-gene-0.14, snap_masked-scaffold383-abinit-gene-2.22, maker-scaffold1341-snap-gene-1.51, snap_masked-scaffold3102-abinit-gene-1.24, maker-scaffold1687-snap-gene-2.16, maker-scaffold765-augustus-gene-0.17, augustus_masked-scaffold87-abinit-gene-1.5, maker-scaffold2890-snap-gene-1.45, maker-scaffold869-augustus-gene-0.26, augustus_masked-scaffold180-abinit-gene-0.9,
maker-scaffold1341-augustus-gene-1.40, maker-scaffold3019-snap-gene-0.13, maker-scaffold1201-augustus-gene-1.27, maker-scaffold62-augustus-gene-0.33, maker-scaffold2913-augustus-gene-0.28, maker-scaffold252-snap-gene-0.36, maker-scaffold8372-augustus-gene-0.37, maker-scaffold8032-snap-gene-1.29, snap_masked-scaffold2816-abinit-gene-0.30, maker-scaffold3141-snap-gene-0.28, maker-scaffold1820-snap-gene-0.51, snap_masked-scaffold687-abinit-gene-0.4, maker-scaffold6031-augustus-gene-0.56, maker-scaffold5067-snap-gene-0.34, maker-scaffold8505-snap-gene-0.28, snap_masked-scaffold15004-abinit-gene-0.2, maker-scaffold3119-augustus-gene-0.25, snap_masked-scaffold2074-abinit-gene-3.29, augustus_masked-scaffold8745-abinit-gene-0.0, snap_masked-scaffold1101-abinit-gene-1.28, maker-scaffold4802-snap-gene-2.23, maker-scaffold217-augustus-gene-1.40, maker-scaffold1261-snap-gene-0.33, maker-scaffold7871-snap-gene-0.28, snap_masked-scaffold3174-abinit-gene-0.30,
augustus_masked-scaffold4103-abinit-gene-0.1, augustus_masked-scaffold17489-abinit-gene-0.3, maker-scaffold103-snap-gene-1.24, maker-scaffold493-augustus-gene-0.25, maker-scaffold3774-snap-gene-2.44, maker-scaffold6170-augustus-gene-0.35, augustus_masked-scaffold51-abinit-gene-0.8, snap_masked-scaffold12589-abinit-gene-0.4
